Organism: Actinomyces glycerinitolerans. Proteins placed by automatic annotation (unreviewed entries).

Sub-pathway: 4-amino-2-methyl-5-diphosphomethylpyrimidine from 5-amino-1-(5-phospho-D-ribosyl)imidazole
Step 2 of 3: hydroxymethylpyrimidine kinase (EC 2.7.1.49); phosphooxymethylpyrimidine kinase (EC 2.7.4.7). Genes: ACGLYG10_2173 (A0A1M4S122)
  4-amino-5-hydroxymethyl-2-methylpyrimidine + ATP = 4-amino-2-methyl-5-(phosphooxymethyl)pyrimidine + ADP + H(+) [RHEA:23096]
  4-amino-2-methyl-5-(phosphooxymethyl)pyrimidine + ATP = 4-amino-2-methyl-5-(diphosphooxymethyl)pyrimidine + ADP [RHEA:19893]

Sub-pathway: 4-methyl-5-(2-phosphoethyl)-thiazole from 5-(2-hydroxyethyl)-4-methylthiazole
Step 1 of 1: hydroxyethylthiazole kinase (EC 2.7.1.50). Genes: thiM (ACGLYG10_2171, A0A1M4S115)
  5-(2-hydroxyethyl)-4-methylthiazole + ATP = 4-methyl-5-(2-phosphooxyethyl)-thiazole + ADP + H(+) [RHEA:24212]

Sub-pathway: thiamine phosphate from 4-amino-2-methyl-5-diphosphomethylpyrimidine and 4-methyl-5-(2-phosphoethyl)-thiazole
Step 1 of 1: thiamine phosphate synthase (EC 2.5.1.3). Genes: thiE (ACGLYG10_2172, A0A1M4S123)
  2-[(2R,5Z)-2-carboxy-4-methylthiazol-5(2H)-ylidene]ethyl phosphate + 4-amino-2-methyl-5-(diphosphooxymethyl)pyrimidine + 2 H(+) = thiamine phosphate + CO2 + diphosphate [RHEA:47844]
  4-methyl-5-(2-phosphooxyethyl)-thiazole + 4-amino-2-methyl-5-(diphosphooxymethyl)pyrimidine + H(+) = thiamine phosphate + diphosphate [RHEA:22328]
  2-(2-carboxy-4-methylthiazol-5-yl)ethyl phosphate + 4-amino-2-methyl-5-(diphosphooxymethyl)pyrimidine + 2 H(+) = thiamine phosphate + CO2 + diphosphate [RHEA:47848]

Sub-pathway: thiamine diphosphate from thiamine phosphate
Step 1 of 1: thiamine-phosphate kinase (EC 2.7.4.16). Genes: thiL (ACGLYG10_0279, A0A1M4RVY9)
  thiamine phosphate + ATP = thiamine diphosphate + ADP [RHEA:15913]

Not placed at a step:
Member: pyridoxal kinase (EC 2.7.1.35). Genes: ACGLYG10_2820 (A0A1M4S337)
  pyridoxal + ATP = pyridoxal 5'-phosphate + ADP + H(+) [RHEA:10224]

Pathway: thiamine diphosphate biosynthesis (cofactor biosynthesis) in Actinomyces glycerinitolerans.
